Organism: Arthrobacter yangruifuii. Proteins placed by automatic annotation (unreviewed entries).

Member: glycine hydroxymethyltransferase (EC 2.1.2.1). Genes: glyA (GD627_12715, A0A5N6MFS6), glyA (GD627_01770, A0A5N6MSE7)
  (6R)-5,10-methylene-5,6,7,8-tetrahydrofolate + glycine + H2O = (6S)-5,6,7,8-tetrahydrofolate + L-serine [RHEA:15481]
Member: formate--tetrahydrofolate ligase (EC 6.3.4.3). Genes: fhs (GD627_01145, A0A5N6MRC3)
  (6S)-5,6,7,8-tetrahydrofolate + formate + ATP = (6R)-10-formyltetrahydrofolate + ADP + phosphate [RHEA:20221]
Member: methenyltetrahydrofolate cyclohydrolase (EC 3.5.4.9); methylenetetrahydrofolate dehydrogenase (NADP(+)) (EC 1.5.1.5). Genes: folD (GD627_12720, A0A5N6MGY1)
  (6R)-5,10-methenyltetrahydrofolate + H2O = (6R)-10-formyltetrahydrofolate + H(+) [RHEA:23700]
  (6R)-5,10-methylene-5,6,7,8-tetrahydrofolate + NADP(+) = (6R)-5,10-methenyltetrahydrofolate + NADPH [RHEA:22812]

Pathway: tetrahydrofolate interconversion (one-carbon metabolism) in Arthrobacter yangruifuii.
